L-threonine biosynthesis in Laetiporus sulphureus 93-53

Class: Amino-acid biosynthesis. Proteins placed by automatic annotation (unreviewed entries).

Sub-pathway: L-threonine from L-aspartate
Step 2 of 5: aspartate-semialdehyde dehydrogenase (EC 1.2.1.11). Genes: LAESUDRAFT_743342 (A0A165E8P7)
  L-aspartate 4-semialdehyde + phosphate + NADP(+) = 4-phospho-L-aspartate + NADPH + H(+) [RHEA:24284]
Step 3 of 5: homoserine dehydrogenase (EC 1.1.1.3). Genes: LAESUDRAFT_688062 (A0A165B8S0)
  L-homoserine + NADP(+) = L-aspartate 4-semialdehyde + NADPH + H(+) [RHEA:15761]
Step 4 of 5: homoserine kinase (EC 2.7.1.39). Genes: LAESUDRAFT_736986 (A0A165E4Y0)
  L-homoserine + ATP = O-phospho-L-homoserine + ADP + H(+) [RHEA:13985]

Not placed at a step:
Other members. Genes: LAESUDRAFT_794346 (A0A165C3P9), LAESUDRAFT_750896 (A0A165DIT0)
